Aromatic Compounds Degradation, B Ketoadipate pathway in Mycobacterium xenopi DSM 43995
Subsystem of EMBL GEMs Mycobacterium xenopi DSM 43995, a genome-scale metabolic model of Mycobacterium xenopi DSM 43995. It holds 5 reactions and 5 genes.
The model file names no subsystems; reactions are grouped by the subsystem or pathway that their identifiers have in BiGG, VMH, KEGG or MetaCyc, so a group may be only a fragment of its pathway.

reaction | equation | compartment | EC | gene rule | PMID
OXOAEL: 3-oxoadipate enol-lactone hydrolase | H2O + 5-Oxo-4,5-dihydrofuran-2-acetate => H+ + 3-Oxoadipate | cytosol | 3.1.1.24 | - | -
3OADPCOAT: 3-oxoadipate CoA-transferase | Succinyl-CoA + 3-Oxoadipate => 3-Oxoadipyl-CoA + Succinate | cytosol | 2.8.3.6 | - | -
VNTDM: Vanillateoxygen oxidoreductase  demethylating | H+ + NADH + O2 + Vanillate => Formaldehyde + H2O + NAD+ + 3,4-Dihydroxybenzoate | cytosol | 1.14.13.82 | WP_081485254.1 and WP_085196783.1 | -
PCADYOX: Protocatechuate 3 4 dioxygenase | O2 + 3,4-Dihydroxybenzoate => 2 H+ + Cis,cis-Butadiene-1,2,4-tricarboxylate | cytosol | 1.13.11.3 | WP_003919948.1 and WP_085193857.1 | -
MUCCY_kt: MUCCY kt | H+ + Cis,cis-Butadiene-1,2,4-tricarboxylate => 4-Carboxymuconolactone | cytosol | 5.5.1.2 | WP_085193859.1 | -